UMP biosynthesis via de novo pathway in Pararhodobacter marinus

Class: Pyrimidine metabolism. Proteins placed by automatic annotation (unreviewed entries).

Sub-pathway: (S)-dihydroorotate from bicarbonate
Step 1 of 3: carbamoyl-phosphate synthase (glutamine-hydrolyzing) (EC 6.3.5.5); glutaminase (EC 3.5.1.2). Genes: carA (C4N9_17750, A0A2U2C5N7)
  hydrogencarbonate + L-glutamine + 2 ATP + H2O = carbamoyl phosphate + L-glutamate + 2 ADP + phosphate + 2 H(+) [RHEA:18633]
  L-glutamine + H2O = L-glutamate + NH4(+) [RHEA:15889]
Step 1 of 3: carbamoyl-phosphate synthase (glutamine-hydrolyzing) (EC 6.3.5.5); carbamoyl-phosphate synthase (ammonia) (EC 6.3.4.16). Genes: carB (C4N9_15130, A0A2U2C799)
  hydrogencarbonate + L-glutamine + 2 ATP + H2O = carbamoyl phosphate + L-glutamate + 2 ADP + phosphate + 2 H(+) [RHEA:18633]
  hydrogencarbonate + NH4(+) + 2 ATP = carbamoyl phosphate + 2 ADP + phosphate + 2 H(+) [RHEA:18029]
Step 2 of 3: aspartate carbamoyltransferase (EC 2.1.3.2). Genes: pyrB (C4N9_20275, A0A2U2C4J0)
  carbamoyl phosphate + L-aspartate = N-carbamoyl-L-aspartate + phosphate + H(+) [RHEA:20013]
Step 3 of 3: dihydroorotase (EC 3.5.2.3). Genes: pyrC (C4N9_04420, A0A2U2CGM9)
  (S)-dihydroorotate + H2O = N-carbamoyl-L-aspartate + H(+) [RHEA:24296]

Sub-pathway: orotate from (S)-dihydroorotate (quinone route)
Step 1 of 1: dihydroorotate dehydrogenase (quinone) (EC 1.3.5.2). Genes: C4N9_18955 (A0A2U2C5E7)
  (S)-dihydroorotate + a quinone = orotate + a quinol [RHEA:30187]

Sub-pathway: UMP from orotate
Step 1 of 2: orotate phosphoribosyltransferase (EC 2.4.2.10). Genes: pyrE (C4N9_10475, A0A2U2CBE1)
  orotidine 5'-phosphate + diphosphate = orotate + 5-phospho-alpha-D-ribose 1-diphosphate [RHEA:10380]
Step 2 of 2: orotidine-5'-phosphate decarboxylase (EC 4.1.1.23). Genes: pyrF (C4N9_12260, A0A2U2C8E4)
  orotidine 5'-phosphate + H(+) = UMP + CO2 [RHEA:11596]
